Type IX secretion/gliding motility system in Emticicia oligotrophica DSM 17448

Genome GCF_000263195.1 (Bacteroidota); 16 of 17 orthologous groups present.

- PorK, Type IX secretion system/gliding motility periplasmic component PorK/GldK, forms PorK-PorN ring (COG6063): EMTOL_RS04805 (WP_229235500.1, 363 aa)
- PorL, Type IX secretion system/gliding motility motor stator component PorL/GldL (COG6064): EMTOL_RS04800 (WP_015028148.1, 271 aa)
- PorM, Type IX secretion system/gliding motility motor rotor component PorM/GldM (COG6065): EMTOL_RS04795 (WP_015028147.1, 527 aa)
- PorN, Type IX secretion system/gliding motility periplasmic component PorN/GldN, forms PorK-PorN ring (COG6066): EMTOL_RS04790 (WP_015028146.1, 291 aa)
- PorP, Outer membrane porin, includes type IX secretion system component PorP/SprF (COG6067): EMTOL_RS03360 (WP_015027859.1, 300 aa), EMTOL_RS04810 (WP_015028150.1, 312 aa), EMTOL_RS08615 (WP_015028893.1, 355 aa), EMTOL_RS11345 (WP_041693532.1, 343 aa)
- PorQ, Type IX secretion system outer membrane component PorQ (COG6068): EMTOL_RS01865 (WP_052315333.1, 360 aa)
- PorT, Type IX secretion system outer membrane porin PorT/SprT, contains beta-barrel domain (COG6069): EMTOL_RS04895 (WP_015028166.1, 219 aa), EMTOL_RS10150 (WP_015029192.1, 499 aa), EMTOL_RS10925 (WP_015029344.1, 244 aa), EMTOL_RS11150 (WP_015029390.1, 202 aa), EMTOL_RS15315 (WP_015030218.1, 313 aa), EMTOL_RS21075 (WP_015031193.1, 417 aa)
- PorU, Type IX secretion system sortase component PorU (COG6070): EMTOL_RS06600 (WP_015028495.1, 1138 aa)
- PorV, Type IX secretion system outer membrane component PorV/LptO (COG6071): EMTOL_RS06595 (WP_015028494.1, 392 aa), EMTOL_RS19940 (WP_015026193.1, 381 aa)
- PorW, Type IX secretion system component PorW/SprE, contains TPR repeats (COG6072): EMTOL_RS01025 (WP_015027396.1, 725 aa)
- Plug, Type IX secretion system periplasmic plug component (COG6074): EMTOL_RS16900 (WP_015030531.1, 428 aa)
- PorX, Response regulator PorX of type IX secretion system, combines REC and PglZ domains (COG6076): EMTOL_RS01160 (WP_015027426.1, 520 aa)
- SprA, Type IX secretion system outer membrane translocon component Sov/SprA (COG6073): EMTOL_RS17885 (WP_305953267.1, 2386 aa)
- SprB, Cell surface protein, contains SprB repeat of type IX secretion system (COG6075): EMTOL_RS15250 (WP_015030208.1, 2500 aa), EMTOL_RS21255 (WP_015026370.1, 2719 aa), EMTOL_RS21265 (WP_015026372.1, 2373 aa), EMTOL_RS22125 (WP_015029847.1, 94 aa)
- CTD-A, Type IX system secreted protein, contains C-terminal sorting domain type A (COG6083): EMTOL_RS00055 (WP_015027204.1, 545 aa), EMTOL_RS01675 (WP_015027530.1, 878 aa), EMTOL_RS02760 (WP_015027739.1, 757 aa), EMTOL_RS02770 (WP_015027741.1, 761 aa), EMTOL_RS05210 (WP_085938384.1, 821 aa), EMTOL_RS05235 (WP_015028233.1, 812 aa), EMTOL_RS05260 (WP_015028238.1, 809 aa), EMTOL_RS09920 (WP_015029148.1, 897 aa), EMTOL_RS10730 (WP_015029304.1, 1214 aa), EMTOL_RS13140 (WP_015029784.1, 743 aa), EMTOL_RS14400 (WP_015030037.1, 601 aa), EMTOL_RS14705 (WP_015030099.1, 4189 aa), EMTOL_RS15160 (WP_015030190.1, 657 aa), EMTOL_RS15810 (WP_015030314.1, 419 aa), EMTOL_RS16390 (WP_015030429.1, 982 aa), EMTOL_RS16675 (WP_015030487.1, 80 aa), EMTOL_RS16680 (WP_015030488.1, 928 aa), EMTOL_RS16825 (WP_015030516.1, 540 aa), EMTOL_RS16915 (WP_015030534.1, 545 aa), EMTOL_RS18535 (WP_015030859.1, 517 aa), EMTOL_RS18860 (WP_015030924.1, 674 aa), EMTOL_RS19175 (WP_015030986.1, 424 aa), EMTOL_RS19935 (WP_015026192.1, 275 aa), EMTOL_RS21555 (WP_015026422.1, 816 aa), EMTOL_RS21595 (WP_015027668.1, 200 aa), EMTOL_RS21670 (WP_015028207.1, 782 aa), EMTOL_RS21725 (WP_015028654.1, 284 aa), EMTOL_RS21770 (WP_015029183.1, 585 aa), EMTOL_RS21900 (WP_015030339.1, 785 aa)
- CTD-B, Type IX system secreted protein, contains C-terminal sorting domain type B (COG6085): EMTOL_RS01005 (WP_015027392.1, 1179 aa), EMTOL_RS02495 (WP_015027685.1, 571 aa), EMTOL_RS05920 (WP_015028361.1, 954 aa), EMTOL_RS08620 (WP_015028894.1, 899 aa), EMTOL_RS08705 (WP_305953206.1, 658 aa), EMTOL_RS09900 (WP_015029144.1, 453 aa), EMTOL_RS11350 (WP_015029429.1, 3489 aa), EMTOL_RS13170 (WP_015029790.1, 684 aa), EMTOL_RS13465 (WP_015029851.1, 310 aa), EMTOL_RS19230 (WP_015030996.1, 733 aa), EMTOL_RS22455 (WP_015029850.1, 3704 aa)
Not found in this genome: CTD-C (COG6086)
